Tartrate degradation in Methylobacterium oryzihabitans

Class: Carbohydrate acid metabolism. Proteins placed by automatic annotation (unreviewed entries).

Sub-pathway: 2-hydroxy-3-oxosuccinate from L-tartrate
Step 1 of 1: tartrate dehydrogenase (EC 1.1.1.93); tartrate decarboxylase (EC 4.1.1.73); D-malate dehydrogenase (decarboxylating) (EC 1.1.1.83). Genes: EOE48_03700 (A0A437PFZ0)
  (2R,3S)-tartrate + NAD(+) = 2-hydroxy-3-oxosuccinate + NADH + H(+) [RHEA:16457]
  tartrate + NAD(+) = 2-hydroxy-3-oxosuccinate + NADH + H(+) [RHEA:18853]
  (2R,3R)-tartrate + H(+) = (R)-glycerate + CO2 [RHEA:13317]
  (2R,3R)-tartrate + NAD(+) = 2-hydroxy-3-oxosuccinate + NADH + H(+) [RHEA:15209]
  (R)-malate + NAD(+) = pyruvate + CO2 + NADH [RHEA:18365]
Step 1 of 1: tartrate dehydrogenase (EC 1.1.1.93); D-malate dehydrogenase (decarboxylating) (EC 1.1.1.83); tartrate decarboxylase (EC 4.1.1.73). Genes: EOE48_17360 (A0A437P1F4)
  tartrate + NAD(+) = 2-hydroxy-3-oxosuccinate + NADH + H(+) [RHEA:18853]
  (2R,3S)-tartrate + NAD(+) = 2-hydroxy-3-oxosuccinate + NADH + H(+) [RHEA:16457]
  (2R,3R)-tartrate + NAD(+) = 2-hydroxy-3-oxosuccinate + NADH + H(+) [RHEA:15209]
  (R)-malate + NAD(+) = pyruvate + CO2 + NADH [RHEA:18365]
  (2R,3R)-tartrate + H(+) = (R)-glycerate + CO2 [RHEA:13317]
